Organism: Asparagus officinalis
Source: MapMan bin assignment (PLAZA 5.0)

Genes assigned to this bin (12):
evm.TU.AsparagusV1_06.982.V1.1, evm.TU.AsparagusV1_06.991.V1.1, evm.TU.AsparagusV1_06.990.V1.1, evm.TU.AsparagusV1_01.984.V1.1, evm.TU.AsparagusV1_09.7.V1.1, evm.TU.AsparagusV1_08.1907.V1.1, evm.TU.AsparagusV1_05.616.V1.1, evm.TU.AsparagusV1_04.1864.V1.1, evm.TU.AsparagusV1_06.989.V1.1, evm.TU.AsparagusV1_04.495.V1.1, evm.TU.AsparagusV1_03.2768.V1.1, evm.TU.AsparagusV1_02.1261.V1.1

MapMan bin: Enzyme classification > EC_2 transferases > EC_2.5 transferase transferring alkyl or aryl group, other than methyl group
Identifier: 50.2.5
Parent bin: Enzyme classification > EC_2 transferases
